A KEGG organism pathway
Organism: Pseudocercospora fijiensis (Eukaryotes > Fungi > Ascomycetes > Dothideomycetes)
The steps and any description are KEGG's general ones. This genome's genes are matched to them by orthology.

[Genes]
MYCFIDRAFT_37664: hypothetical protein [K01934; EC 6.3.3.2]
MYCFIDRAFT_163981: hypothetical protein [K00288; EC 1.5.1.5, 3.5.4.9, 6.3.4.3]
MYCFIDRAFT_49642: hypothetical protein [K25004; EC 1.5.1.53]
MYCFIDRAFT_81197: hypothetical protein [K25004; EC 1.5.1.53]
MYCFIDRAFT_217193: putative ABC transporter [K05665; EC 7.6.2.3]
MYCFIDRAFT_217194: putative ABC transporter [K05665; EC 7.6.2.3]
MYCFIDRAFT_160502: ABC transporter, ABC-G family, WBC-type [K05681]
MYCFIDRAFT_217173: ABC transporter, ABC-G family WBC-type [K05681]
MYCFIDRAFT_30619: ABC transporter, ABC-G family, WBC-type [K05681]
MYCFIDRAFT_126772: hypothetical protein [K01930; EC 6.3.2.17]
MYCFIDRAFT_40211: hypothetical protein [K01930; EC 6.3.2.17]
MYCFIDRAFT_135158: hypothetical protein [K00287; EC 1.5.1.3]
MYCFIDRAFT_204186: hypothetical protein [K00600; EC 2.1.2.1]
MYCFIDRAFT_212612: hypothetical protein [K00600; EC 2.1.2.1]
MYCFIDRAFT_142564: hypothetical protein [K00560; EC 2.1.1.45]

Name of this pathway: Folate transport and metabolism - Pseudocercospora fijiensis
KEGG pathway pfj04981
Class: Organismal Systems > Digestive system
